# Vitamin B6 metabolism - Tsuneonella flava
KEGG pathway tfv00750
Organism: Tsuneonella flava (Prokaryotes > Bacteria > Alphaproteobacteria > Tsuneonella)
The steps and any description are KEGG's general ones. This genome's genes are matched to them by orthology.
Class: Metabolism > Metabolism of cofactors and vitamins

## Pyridoxal phosphate biosynthesis, erythrose-4P => pyridoxal-P (module M00124, partly present)
1) D-Erythrose 4-phosphate <=> 4-Phospho-D-erythronate. Reaction R01825. No gene is listed for this step.
2) 4-Phospho-D-erythronate <=> 2-Oxo-3-hydroxy-4-phosphobutanoate. Reaction R04210. No gene is listed for this step.
3) 2-Oxo-3-hydroxy-4-phosphobutanoate <=> O-Phospho-4-hydroxy-L-threonine. O-Phospho-4-hydroxy-L-threonine + 2-Oxoglutarate <=> 2-Oxo-3-hydroxy-4-phosphobutanoate + L-Glutamate (R05085, EC 2.6.1.52). Catalysed by phosphoserine aminotransferase: IDJ81_08845.
4) O-Phospho-4-hydroxy-L-threonine => 2-Amino-3-oxo-4-phosphonooxybutyrate. O-Phospho-4-hydroxy-L-threonine + NAD+ <=> 2-Amino-3-oxo-4-phosphonooxybutyrate + NADH + H+ (R05681, EC 1.1.1.262). Catalysed by 4-hydroxythreonine-4-phosphate dehydrogenase: pdxA (IDJ81_09235).
5) 2-Amino-3-oxo-4-phosphonooxybutyrate => 3-Amino-2-oxopropyl phosphate. 2-Amino-3-oxo-4-phosphonooxybutyrate <=> 3-Amino-2-oxopropyl phosphate + CO2 (R07406, EC 1.1.1.262). Catalysed by 4-hydroxythreonine-4-phosphate dehydrogenase: pdxA.
6) 3-Amino-2-oxopropyl phosphate => Pyridoxine phosphate. 3-Amino-2-oxopropyl phosphate + 1-Deoxy-D-xylulose 5-phosphate <=> Pyridoxine phosphate + Orthophosphate + 2 H2O (R05838, EC 2.6.99.2). Catalysed by pyridoxine 5-phosphate synthase: IDJ81_09395.
7) Pyridoxine phosphate => Pyridoxal phosphate. Pyridoxine phosphate + Oxygen <=> Hydrogen peroxide + Pyridoxal phosphate (R00278, EC 1.4.3.5). Catalysed by pyridoxamine 5'-phosphate oxidase: pdxH (IDJ81_02290).

## Further reactions
O-Phospho-4-hydroxy-L-threonine => 4-Hydroxy-L-threonine. O-Phospho-4-hydroxy-L-threonine + H2O <=> 4-Hydroxy-L-threonine + Orthophosphate (R05086, EC 4.2.3.1). Catalysed by threonine synthase: IDJ81_09450.
Pyridoxine <=> Pyridoxal. Pyridoxine + Oxygen <=> Pyridoxal + Hydrogen peroxide (R01711, EC 1.4.3.5). Catalysed by pyridoxamine 5'-phosphate oxidase: pdxH.
Pyridoxamine phosphate => Pyridoxal phosphate. Pyridoxamine phosphate + H2O + Oxygen <=> Pyridoxal phosphate + Ammonia + Hydrogen peroxide (R00277, EC 1.4.3.5). Catalysed by pyridoxamine 5'-phosphate oxidase: pdxH.
Pyridoxamine <=> Pyridoxal. Pyridoxamine + H2O + Oxygen <=> Pyridoxal + Ammonia + Hydrogen peroxide (R01710, EC 1.4.3.5). Catalysed by pyridoxamine 5'-phosphate oxidase: pdxH.
